Bradyrhizobium diazoefficiens HF08
==================================

Carbohydrate-active enzymes of this genome, by CAZy family (locus or protein name [GenBank protein]).
Taxonomy ID: 1355477
Lineage: cellular organisms; Bacteria; Pseudomonadati; Pseudomonadota; Alphaproteobacteria; Hyphomicrobiales; Nitrobacteraceae; Bradyrhizobium
Glycoside Hydrolases (GH) in 47 proteins; GlycosylTransferases (GT) in 66 proteins; Carbohydrate Esterases (CE) in 7 proteins; Carbohydrate-Binding Modules (CBM) in 5 proteins

GH1 (3): BDHF08_48980 [BCA13051.1]; BDHF08_65090 [BCA14662.1]; BDHF08_14490 (BgL) [BCA09602.1]
GH3 (2): BDHF08_50020 [BCA13155.1]; BDHF08_80000 [BCA16153.1]
GH5 (1): BDHF08_35660 [BCA11719.1]
GH10 (1): BDHF08_22770 (XynA) [BCA10430.1]
GH12 (2): BDHF08_20150 [BCA10168.1]; BDHF08_17400 [BCA09893.1]
GH13 (5): BDHF08_70850 [BCA15238.1]; BDHF08_70890 [BCA15242.1]; BDHF08_70840 [BCA15237.1]; BDHF08_09340 (AglA) [BCA09087.1]; BDHF08_09350 [BCA09088.1]
GH15 (1): BDHF08_70820 [BCA15235.1]
GH16 (1): BDHF08_14480 [BCA09601.1]
GH17 (1): BDHF08_48460 (NdvC) [BCA12999.1]
GH17+GT2 (1): BDHF08_48480 (NdvB) (fragment) [BCA13001.1]
GH23 (7): BDHF08_58070 [BCA13960.1]; BDHF08_28930 [BCA11046.1]; BDHF08_53890 [BCA13542.1]; BDHF08_50180 [BCA13171.1]; BDHF08_69500 [BCA15103.1]; BDHF08_53230 [BCA13476.1]; BDHF08_00360 (fragment) [BCA08189.1]
GH25 (1): BDHF08_27090 [BCA10862.1]
GH28 (1): BDHF08_20360 [BCA10189.1]
GH39 (1): BDHF08_24290 [BCA10582.1]
GH50 (1): BDHF08_48960 (fragment) [BCA13049.1]
GH77 (1): BDHF08_70830 [BCA15236.1]
GH79 (1): BDHF08_71230 [BCA15276.1]
GH102 (1): BDHF08_06740 [BCA08827.1]
GH103 (7): BDHF08_49710 [BCA13124.1]; BDHF08_40190 [BCA12172.1]; BDHF08_45790 [BCA12732.1]; BDHF08_77040 [BCA15857.1]; BDHF08_69810 [BCA15134.1]; BDHF08_25020 [BCA10655.1]; BDHF08_15900 [BCA09743.1]
GH130 (1): BDHF08_53930 [BCA13546.1]
GH176 (1): BDHF08_29440 [BCA11097.1]
GHnc (3): BDHF08_71800 [BCA15333.1]; BDHF08_80770 [BCA16230.1]; BDHF08_24240 [BCA10577.1]
GT1 (1): BDHF08_28750 [BCA11028.1]
GT2 (12): BDHF08_70230 [BCA15176.1]; BDHF08_33050 [BCA11458.1]; BDHF08_62880 [BCA14441.1]; BDHF08_79580 (ExoM) [BCA16111.1]; BDHF08_46500 [BCA12803.1]; BDHF08_57030 [BCA13856.1]; BDHF08_79100 [BCA16063.1]; BDHF08_62870 [BCA14440.1]; BDHF08_62840 [BCA14437.1]; BDHF08_59290 [BCA14082.1]; BDHF08_79570 (ExoU) [BCA16110.1]; BDHF08_25040 [BCA10657.1]
GT4 (25): BDHF08_62020 [BCA14355.1]; BDHF08_62830 [BCA14436.1]; BDHF08_54720 [BCA13625.1]; BDHF08_66380 [BCA14791.1]; BDHF08_66440 [BCA14797.1]; BDHF08_69290 [BCA15082.1]; BDHF08_45100 [BCA12663.1]; BDHF08_29420 [BCA11095.1]; BDHF08_62290 (LpcC) [BCA14382.1]; BDHF08_52330 [BCA13386.1]; BDHF08_38420 (fragment) [BCA11995.1]; BDHF08_84710 (GtrA) [BCA16624.1]; BDHF08_66500 (fragment) [BCA14803.1]; BDHF08_45080 [BCA12661.1]; BDHF08_38430 (fragment) [BCA11996.1]; BDHF08_66360 [BCA14789.1]; BDHF08_80310 [BCA16184.1]; BDHF08_66670 (fragment) [BCA14820.1]; BDHF08_35600 [BCA11713.1]; BDHF08_53950 [BCA13548.1]; BDHF08_24280 [BCA10581.1]; BDHF08_24320 [BCA10585.1]; BDHF08_24250 [BCA10578.1]; BDHF08_24270 [BCA10580.1]; BDHF08_24310 [BCA10584.1]
GT5 (2): BDHF08_29680 (fragment) [BCA11121.1]; BDHF08_67420 (Glga2) [BCA14895.1]
GT9 (1): BDHF08_62280 (RfaF) (fragment) [BCA14381.1]
GT11 (1): BDHF08_62770 [BCA14430.1]
GT19 (1): BDHF08_51000 (LpxB) [BCA13253.1]
GT23 (1): BDHF08_20660 (fragment) [BCA10219.1]
GT26 (1): BDHF08_79610 (ExoT) [BCA16114.1]
GT28 (1): BDHF08_68940 (MurG) [BCA15047.1]
GT30 (1): BDHF08_78980 (KdtA) [BCA16051.1]
GT32 (1): BDHF08_05020 [BCA08655.1]
GT35 (1): BDHF08_84440 (GlgP) [BCA16597.1]
GT39 (1): BDHF08_24640 [BCA10617.1]
GT41 (4): BDHF08_59130 [BCA14066.1]; BDHF08_46590 [BCA12812.1]; BDHF08_46600 [BCA12813.1]; BDHF08_46610 [BCA12814.1]
GT51 (5): BDHF08_46470 [BCA12800.1]; BDHF08_45010 (MrcA) [BCA12654.1]; BDHF08_32950 [BCA11448.1]; BDHF08_09820 (MtgA) [BCA09135.1]; BDHF08_09460 (PbpC) [BCA09099.1]
GT119 (1): BDHF08_68950 (FtsW) [BCA15048.1]
GT121 (3): BDHF08_62250 [BCA14378.1]; BDHF08_38490 [BCA12002.1]; BDHF08_45070 [BCA12660.1]
GTnc (2): BDHF08_32540 [BCA11407.1]; BDHF08_25790 [BCA10732.1]
CE4 (5): BDHF08_55120 [BCA13665.1]; BDHF08_55130 [BCA13666.1]; BDHF08_64940 [BCA14647.1]; BDHF08_43290 [BCA12482.1]; BDHF08_05730 [BCA08726.1]
CE8 (1): BDHF08_20370 [BCA10190.1]
CE11 (1): BDHF08_68860 (LpxC) (fragment) [BCA15039.1]
CBM48+GH13 (3): BDHF08_70870 (GlgX) [BCA15240.1]; BDHF08_70860 (GlgB) [BCA15239.1]; BDHF08_70880 (fragment) [BCA15241.1]
CBM50 (1): BDHF08_03590 [BCA08512.1]
CBM50+CBM50 (1): BDHF08_49910 [BCA13144.1]